L-kynurenine degradation in Zosterops lateralis melanops

Class: Amino-acid degradation. Proteins placed by automatic annotation (unreviewed entries).

Sub-pathway: L-alanine and anthranilate from L-kynurenine
Step 1 of 1: kynureninase (EC 3.7.1.3). Genes: KYNU (A0A8D2QMW4)
  L-kynurenine + H2O = anthranilate + L-alanine + H(+) [RHEA:16813]
  3-hydroxy-L-kynurenine + H2O = 3-hydroxyanthranilate + L-alanine + H(+) [RHEA:25143]

Sub-pathway: kynurenate from L-kynurenine
Step 1 of 2: kynurenine--oxoglutarate transaminase (EC 2.6.1.7); cysteine-S-conjugate beta-lyase (EC 4.4.1.13); kynurenine--glyoxylate transaminase (EC 2.6.1.63). Genes: ENSZLMG00000003974.1 (A0A8D2NVZ3)
  L-kynurenine + 2-oxoglutarate = kynurenate + L-glutamate + H2O [RHEA:65560]
  an S-substituted L-cysteine + H2O = a thiol + pyruvate + NH4(+) [RHEA:18121]
  L-kynurenine + glyoxylate = kynurenate + glycine + H2O [RHEA:65896]
  3-hydroxy-L-kynurenine + glyoxylate = xanthurenate + glycine + H2O [RHEA:65900]
